One subsystem of EMBL GEMs Sinosporangium album CPCC 201354, a genome-scale metabolic model of Sinosporangium album CPCC 201354: 5 reactions and 7 genes.
The model file names no subsystems; reactions are grouped by the subsystem or pathway that their identifiers have in BiGG, VMH, KEGG or MetaCyc, so a group may be only a fragment of its pathway.

- L-Glutamine + H2O → L-Glutamate + Ammonium in the cytosol. Glutaminase (EC 6.3.5.5), encoded by WP_093170819.1.
- L-Glutamate + H+ → 4-Aminobutanoate + CO2 in the cytosol. Glutamate Decarboxylase (EC 4.1.1.15), encoded by WP_093169574.1.
- L-Glutamate + H2O + NAD+ → 2-Oxoglutarate + H+ + NADH + Ammonium in the cytosol. Glutamate dehydrogenase  NAD (EC 1.4.1.4), encoded by WP_093169759.1 or WP_093170633.1.
- L-Glutamate + H2O + NADP+ ⇌ 2-Oxoglutarate + H+ + NADPH + Ammonium in the cytosol. Glutamate dehydrogenase (NADP) (EC 1.4.1.4), encoded by WP_093170724.1.
- 2-Oxoglutarate + L-Glutamine + H+ + NADPH → 2 L-Glutamate + NADP+ in the cytosol. Glutamate synthase (NADPH) (EC 1.4.1.13), encoded by WP_093170175.1 and WP_093170176.1.

Genes: WP_093169574.1, WP_093169759.1, WP_093170633.1, WP_093170724.1, WP_093170819.1, WP_093170175.1, WP_093170176.1

Subsystem: Glutamate metabolism